Regulon: Tp57577_TGAC_v2_gene19123 targets (part 1 of 2)
Species: Trifolium pratense
Database: PlantRegMap
Method: promoter scan with the factor's binding motif, no further support

Genes with the motif in their promoter (1923):
Tp57577_TGAC_v2_gene10020, Tp57577_TGAC_v2_gene10034, Tp57577_TGAC_v2_gene10038, Tp57577_TGAC_v2_gene10086, Tp57577_TGAC_v2_gene10104, Tp57577_TGAC_v2_gene10111, Tp57577_TGAC_v2_gene10137, Tp57577_TGAC_v2_gene10173, Tp57577_TGAC_v2_gene10185, Tp57577_TGAC_v2_gene10228, Tp57577_TGAC_v2_gene10241, Tp57577_TGAC_v2_gene10281, Tp57577_TGAC_v2_gene10288, Tp57577_TGAC_v2_gene10296, Tp57577_TGAC_v2_gene10388, Tp57577_TGAC_v2_gene10415, Tp57577_TGAC_v2_gene10447, Tp57577_TGAC_v2_gene10509, Tp57577_TGAC_v2_gene10546, Tp57577_TGAC_v2_gene10551, Tp57577_TGAC_v2_gene10562, Tp57577_TGAC_v2_gene10595, Tp57577_TGAC_v2_gene10628, Tp57577_TGAC_v2_gene10652, Tp57577_TGAC_v2_gene10653,
Tp57577_TGAC_v2_gene10655, Tp57577_TGAC_v2_gene10705, Tp57577_TGAC_v2_gene10743, Tp57577_TGAC_v2_gene1078, Tp57577_TGAC_v2_gene10784, Tp57577_TGAC_v2_gene10821, Tp57577_TGAC_v2_gene1084, Tp57577_TGAC_v2_gene10866, Tp57577_TGAC_v2_gene1089, Tp57577_TGAC_v2_gene10891, Tp57577_TGAC_v2_gene10893, Tp57577_TGAC_v2_gene10914, Tp57577_TGAC_v2_gene10968, Tp57577_TGAC_v2_gene10979, Tp57577_TGAC_v2_gene11000, Tp57577_TGAC_v2_gene11009, Tp57577_TGAC_v2_gene11025, Tp57577_TGAC_v2_gene1103, Tp57577_TGAC_v2_gene11034, Tp57577_TGAC_v2_gene11035, Tp57577_TGAC_v2_gene11084, Tp57577_TGAC_v2_gene11103, Tp57577_TGAC_v2_gene11104, Tp57577_TGAC_v2_gene1112, Tp57577_TGAC_v2_gene11130,
Tp57577_TGAC_v2_gene1114, Tp57577_TGAC_v2_gene11148, Tp57577_TGAC_v2_gene11237, Tp57577_TGAC_v2_gene11238, Tp57577_TGAC_v2_gene11261, Tp57577_TGAC_v2_gene11278, Tp57577_TGAC_v2_gene11323, Tp57577_TGAC_v2_gene11349, Tp57577_TGAC_v2_gene11355, Tp57577_TGAC_v2_gene11378, Tp57577_TGAC_v2_gene11380, Tp57577_TGAC_v2_gene11389, Tp57577_TGAC_v2_gene11420, Tp57577_TGAC_v2_gene11426, Tp57577_TGAC_v2_gene11441, Tp57577_TGAC_v2_gene11454, Tp57577_TGAC_v2_gene11475, Tp57577_TGAC_v2_gene11498, Tp57577_TGAC_v2_gene11499, Tp57577_TGAC_v2_gene11511, Tp57577_TGAC_v2_gene11533, Tp57577_TGAC_v2_gene11548, Tp57577_TGAC_v2_gene11591, Tp57577_TGAC_v2_gene11593, Tp57577_TGAC_v2_gene11599,
Tp57577_TGAC_v2_gene11621, Tp57577_TGAC_v2_gene11642, Tp57577_TGAC_v2_gene11654, Tp57577_TGAC_v2_gene11753, Tp57577_TGAC_v2_gene11756, Tp57577_TGAC_v2_gene11790, Tp57577_TGAC_v2_gene11813, Tp57577_TGAC_v2_gene11829, Tp57577_TGAC_v2_gene11832, Tp57577_TGAC_v2_gene11838, Tp57577_TGAC_v2_gene11866, Tp57577_TGAC_v2_gene11885, Tp57577_TGAC_v2_gene11896, Tp57577_TGAC_v2_gene11931, Tp57577_TGAC_v2_gene11959, Tp57577_TGAC_v2_gene11962, Tp57577_TGAC_v2_gene11982, Tp57577_TGAC_v2_gene12033, Tp57577_TGAC_v2_gene12101, Tp57577_TGAC_v2_gene12155, Tp57577_TGAC_v2_gene12157, Tp57577_TGAC_v2_gene12161, Tp57577_TGAC_v2_gene12186, Tp57577_TGAC_v2_gene12187, Tp57577_TGAC_v2_gene1220,
Tp57577_TGAC_v2_gene12237, Tp57577_TGAC_v2_gene12258, Tp57577_TGAC_v2_gene12273, Tp57577_TGAC_v2_gene1232, Tp57577_TGAC_v2_gene12329, Tp57577_TGAC_v2_gene12357, Tp57577_TGAC_v2_gene12361, Tp57577_TGAC_v2_gene12368, Tp57577_TGAC_v2_gene12384, Tp57577_TGAC_v2_gene1240, Tp57577_TGAC_v2_gene12420, Tp57577_TGAC_v2_gene12433, Tp57577_TGAC_v2_gene12439, Tp57577_TGAC_v2_gene12461, Tp57577_TGAC_v2_gene12499, Tp57577_TGAC_v2_gene1250, Tp57577_TGAC_v2_gene12523, Tp57577_TGAC_v2_gene12543, Tp57577_TGAC_v2_gene12549, Tp57577_TGAC_v2_gene12569, Tp57577_TGAC_v2_gene12577, Tp57577_TGAC_v2_gene12583, Tp57577_TGAC_v2_gene12597, Tp57577_TGAC_v2_gene12600, Tp57577_TGAC_v2_gene12609,
Tp57577_TGAC_v2_gene12666, Tp57577_TGAC_v2_gene12706, Tp57577_TGAC_v2_gene12726, Tp57577_TGAC_v2_gene12782, Tp57577_TGAC_v2_gene1279, Tp57577_TGAC_v2_gene12797, Tp57577_TGAC_v2_gene12811, Tp57577_TGAC_v2_gene12812, Tp57577_TGAC_v2_gene12829, Tp57577_TGAC_v2_gene12875, Tp57577_TGAC_v2_gene1290, Tp57577_TGAC_v2_gene12919, Tp57577_TGAC_v2_gene12920, Tp57577_TGAC_v2_gene12942, Tp57577_TGAC_v2_gene13015, Tp57577_TGAC_v2_gene13033, Tp57577_TGAC_v2_gene13040, Tp57577_TGAC_v2_gene13051, Tp57577_TGAC_v2_gene13089, Tp57577_TGAC_v2_gene13098, Tp57577_TGAC_v2_gene13124, Tp57577_TGAC_v2_gene1322, Tp57577_TGAC_v2_gene13220, Tp57577_TGAC_v2_gene13261, Tp57577_TGAC_v2_gene13287,
Tp57577_TGAC_v2_gene13326, Tp57577_TGAC_v2_gene13354, Tp57577_TGAC_v2_gene13388, Tp57577_TGAC_v2_gene13415, Tp57577_TGAC_v2_gene13438, Tp57577_TGAC_v2_gene13476, Tp57577_TGAC_v2_gene13478, Tp57577_TGAC_v2_gene13497, Tp57577_TGAC_v2_gene135, Tp57577_TGAC_v2_gene13502, Tp57577_TGAC_v2_gene13558, Tp57577_TGAC_v2_gene13559, Tp57577_TGAC_v2_gene13570, Tp57577_TGAC_v2_gene13574, Tp57577_TGAC_v2_gene13582, Tp57577_TGAC_v2_gene1359, Tp57577_TGAC_v2_gene13592, Tp57577_TGAC_v2_gene13634, Tp57577_TGAC_v2_gene13652, Tp57577_TGAC_v2_gene1366, Tp57577_TGAC_v2_gene13718, Tp57577_TGAC_v2_gene13720, Tp57577_TGAC_v2_gene13732, Tp57577_TGAC_v2_gene13745, Tp57577_TGAC_v2_gene13764,
Tp57577_TGAC_v2_gene13830, Tp57577_TGAC_v2_gene13852, Tp57577_TGAC_v2_gene13854, Tp57577_TGAC_v2_gene13862, Tp57577_TGAC_v2_gene13876, Tp57577_TGAC_v2_gene1388, Tp57577_TGAC_v2_gene13913, Tp57577_TGAC_v2_gene13926, Tp57577_TGAC_v2_gene13939, Tp57577_TGAC_v2_gene13941, Tp57577_TGAC_v2_gene13962, Tp57577_TGAC_v2_gene13988, Tp57577_TGAC_v2_gene1400, Tp57577_TGAC_v2_gene14035, Tp57577_TGAC_v2_gene14036, Tp57577_TGAC_v2_gene14062, Tp57577_TGAC_v2_gene141, Tp57577_TGAC_v2_gene14110, Tp57577_TGAC_v2_gene14114, Tp57577_TGAC_v2_gene14159, Tp57577_TGAC_v2_gene14160, Tp57577_TGAC_v2_gene14171, Tp57577_TGAC_v2_gene14204, Tp57577_TGAC_v2_gene14217, Tp57577_TGAC_v2_gene14224,
Tp57577_TGAC_v2_gene14244, Tp57577_TGAC_v2_gene14246, Tp57577_TGAC_v2_gene14261, Tp57577_TGAC_v2_gene14293, Tp57577_TGAC_v2_gene14302, Tp57577_TGAC_v2_gene14319, Tp57577_TGAC_v2_gene14339, Tp57577_TGAC_v2_gene14375, Tp57577_TGAC_v2_gene14379, Tp57577_TGAC_v2_gene14412, Tp57577_TGAC_v2_gene14423, Tp57577_TGAC_v2_gene14434, Tp57577_TGAC_v2_gene1445, Tp57577_TGAC_v2_gene14488, Tp57577_TGAC_v2_gene14501, Tp57577_TGAC_v2_gene14532, Tp57577_TGAC_v2_gene14563, Tp57577_TGAC_v2_gene14567, Tp57577_TGAC_v2_gene14583, Tp57577_TGAC_v2_gene14586, Tp57577_TGAC_v2_gene14588, Tp57577_TGAC_v2_gene14592, Tp57577_TGAC_v2_gene14595, Tp57577_TGAC_v2_gene14618, Tp57577_TGAC_v2_gene14634,
Tp57577_TGAC_v2_gene14660, Tp57577_TGAC_v2_gene1470, Tp57577_TGAC_v2_gene14700, Tp57577_TGAC_v2_gene14701, Tp57577_TGAC_v2_gene14718, Tp57577_TGAC_v2_gene14722, Tp57577_TGAC_v2_gene14751, Tp57577_TGAC_v2_gene14760, Tp57577_TGAC_v2_gene14766, Tp57577_TGAC_v2_gene14773, Tp57577_TGAC_v2_gene14784, Tp57577_TGAC_v2_gene14805, Tp57577_TGAC_v2_gene14807, Tp57577_TGAC_v2_gene14816, Tp57577_TGAC_v2_gene14817, Tp57577_TGAC_v2_gene14837, Tp57577_TGAC_v2_gene14841, Tp57577_TGAC_v2_gene14865, Tp57577_TGAC_v2_gene14897, Tp57577_TGAC_v2_gene14899, Tp57577_TGAC_v2_gene14979, Tp57577_TGAC_v2_gene15057, Tp57577_TGAC_v2_gene15067, Tp57577_TGAC_v2_gene15088, Tp57577_TGAC_v2_gene15099,
Tp57577_TGAC_v2_gene15102, Tp57577_TGAC_v2_gene15113, Tp57577_TGAC_v2_gene15115, Tp57577_TGAC_v2_gene15117, Tp57577_TGAC_v2_gene1512, Tp57577_TGAC_v2_gene15121, Tp57577_TGAC_v2_gene15128, Tp57577_TGAC_v2_gene15157, Tp57577_TGAC_v2_gene15163, Tp57577_TGAC_v2_gene15194, Tp57577_TGAC_v2_gene15218, Tp57577_TGAC_v2_gene15219, Tp57577_TGAC_v2_gene15230, Tp57577_TGAC_v2_gene15243, Tp57577_TGAC_v2_gene15245, Tp57577_TGAC_v2_gene15256, Tp57577_TGAC_v2_gene15295, Tp57577_TGAC_v2_gene15316, Tp57577_TGAC_v2_gene15337, Tp57577_TGAC_v2_gene15341, Tp57577_TGAC_v2_gene15345, Tp57577_TGAC_v2_gene15349, Tp57577_TGAC_v2_gene1536, Tp57577_TGAC_v2_gene15364, Tp57577_TGAC_v2_gene15381,
Tp57577_TGAC_v2_gene15386, Tp57577_TGAC_v2_gene1542, Tp57577_TGAC_v2_gene15426, Tp57577_TGAC_v2_gene15444, Tp57577_TGAC_v2_gene1545, Tp57577_TGAC_v2_gene15463, Tp57577_TGAC_v2_gene15475, Tp57577_TGAC_v2_gene15480, Tp57577_TGAC_v2_gene15488, Tp57577_TGAC_v2_gene15495, Tp57577_TGAC_v2_gene15529, Tp57577_TGAC_v2_gene15535, Tp57577_TGAC_v2_gene15549, Tp57577_TGAC_v2_gene15555, Tp57577_TGAC_v2_gene15560, Tp57577_TGAC_v2_gene15561, Tp57577_TGAC_v2_gene15565, Tp57577_TGAC_v2_gene15580, Tp57577_TGAC_v2_gene15619, Tp57577_TGAC_v2_gene15627, Tp57577_TGAC_v2_gene15629, Tp57577_TGAC_v2_gene15641, Tp57577_TGAC_v2_gene15664, Tp57577_TGAC_v2_gene15683, Tp57577_TGAC_v2_gene15759,
Tp57577_TGAC_v2_gene15785, Tp57577_TGAC_v2_gene15786, Tp57577_TGAC_v2_gene15790, Tp57577_TGAC_v2_gene15802, Tp57577_TGAC_v2_gene15876, Tp57577_TGAC_v2_gene15879, Tp57577_TGAC_v2_gene15888, Tp57577_TGAC_v2_gene15953, Tp57577_TGAC_v2_gene15994, Tp57577_TGAC_v2_gene15997, Tp57577_TGAC_v2_gene160, Tp57577_TGAC_v2_gene16004, Tp57577_TGAC_v2_gene16012, Tp57577_TGAC_v2_gene1606, Tp57577_TGAC_v2_gene16079, Tp57577_TGAC_v2_gene16101, Tp57577_TGAC_v2_gene16108, Tp57577_TGAC_v2_gene16118, Tp57577_TGAC_v2_gene16162, Tp57577_TGAC_v2_gene16205, Tp57577_TGAC_v2_gene16249, Tp57577_TGAC_v2_gene16256, Tp57577_TGAC_v2_gene16266, Tp57577_TGAC_v2_gene16307, Tp57577_TGAC_v2_gene16313,
Tp57577_TGAC_v2_gene16343, Tp57577_TGAC_v2_gene16346, Tp57577_TGAC_v2_gene16362, Tp57577_TGAC_v2_gene16400, Tp57577_TGAC_v2_gene1641, Tp57577_TGAC_v2_gene16445, Tp57577_TGAC_v2_gene16447, Tp57577_TGAC_v2_gene16464, Tp57577_TGAC_v2_gene16488, Tp57577_TGAC_v2_gene16526, Tp57577_TGAC_v2_gene16532, Tp57577_TGAC_v2_gene16537, Tp57577_TGAC_v2_gene16549, Tp57577_TGAC_v2_gene1655, Tp57577_TGAC_v2_gene16550, Tp57577_TGAC_v2_gene16589, Tp57577_TGAC_v2_gene1662, Tp57577_TGAC_v2_gene16629, Tp57577_TGAC_v2_gene16641, Tp57577_TGAC_v2_gene16680, Tp57577_TGAC_v2_gene16691, Tp57577_TGAC_v2_gene16758, Tp57577_TGAC_v2_gene16783, Tp57577_TGAC_v2_gene1679, Tp57577_TGAC_v2_gene16805,
Tp57577_TGAC_v2_gene16812, Tp57577_TGAC_v2_gene16841, Tp57577_TGAC_v2_gene16846, Tp57577_TGAC_v2_gene16864, Tp57577_TGAC_v2_gene16870, Tp57577_TGAC_v2_gene16871, Tp57577_TGAC_v2_gene16876, Tp57577_TGAC_v2_gene16906, Tp57577_TGAC_v2_gene16910, Tp57577_TGAC_v2_gene16912, Tp57577_TGAC_v2_gene16973, Tp57577_TGAC_v2_gene1699, Tp57577_TGAC_v2_gene16994, Tp57577_TGAC_v2_gene17003, Tp57577_TGAC_v2_gene17073, Tp57577_TGAC_v2_gene17082, Tp57577_TGAC_v2_gene17083, Tp57577_TGAC_v2_gene17105, Tp57577_TGAC_v2_gene17130, Tp57577_TGAC_v2_gene1715, Tp57577_TGAC_v2_gene17150, Tp57577_TGAC_v2_gene17158, Tp57577_TGAC_v2_gene1717, Tp57577_TGAC_v2_gene17170, Tp57577_TGAC_v2_gene17202,
Tp57577_TGAC_v2_gene17207, Tp57577_TGAC_v2_gene17217, Tp57577_TGAC_v2_gene1725, Tp57577_TGAC_v2_gene17267, Tp57577_TGAC_v2_gene17282, Tp57577_TGAC_v2_gene17295, Tp57577_TGAC_v2_gene1732, Tp57577_TGAC_v2_gene17340, Tp57577_TGAC_v2_gene1735, Tp57577_TGAC_v2_gene17397, Tp57577_TGAC_v2_gene17400, Tp57577_TGAC_v2_gene17413, Tp57577_TGAC_v2_gene1742, Tp57577_TGAC_v2_gene17445, Tp57577_TGAC_v2_gene17448, Tp57577_TGAC_v2_gene17463, Tp57577_TGAC_v2_gene17464, Tp57577_TGAC_v2_gene17471, Tp57577_TGAC_v2_gene17473, Tp57577_TGAC_v2_gene17496, Tp57577_TGAC_v2_gene17549, Tp57577_TGAC_v2_gene17555, Tp57577_TGAC_v2_gene17558, Tp57577_TGAC_v2_gene17572, Tp57577_TGAC_v2_gene17593,
Tp57577_TGAC_v2_gene176, Tp57577_TGAC_v2_gene1762, Tp57577_TGAC_v2_gene17643, Tp57577_TGAC_v2_gene17653, Tp57577_TGAC_v2_gene17660, Tp57577_TGAC_v2_gene17661, Tp57577_TGAC_v2_gene17666, Tp57577_TGAC_v2_gene1771, Tp57577_TGAC_v2_gene17726, Tp57577_TGAC_v2_gene17735, Tp57577_TGAC_v2_gene1775, Tp57577_TGAC_v2_gene17789, Tp57577_TGAC_v2_gene17850, Tp57577_TGAC_v2_gene17896, Tp57577_TGAC_v2_gene1792, Tp57577_TGAC_v2_gene1794, Tp57577_TGAC_v2_gene17941, Tp57577_TGAC_v2_gene17987, Tp57577_TGAC_v2_gene18005, Tp57577_TGAC_v2_gene18052, Tp57577_TGAC_v2_gene18105, Tp57577_TGAC_v2_gene18113, Tp57577_TGAC_v2_gene18125, Tp57577_TGAC_v2_gene18148, Tp57577_TGAC_v2_gene18211,
Tp57577_TGAC_v2_gene18212, Tp57577_TGAC_v2_gene18222, Tp57577_TGAC_v2_gene18234, Tp57577_TGAC_v2_gene18261, Tp57577_TGAC_v2_gene18298, Tp57577_TGAC_v2_gene18307, Tp57577_TGAC_v2_gene18309, Tp57577_TGAC_v2_gene18332, Tp57577_TGAC_v2_gene18338, Tp57577_TGAC_v2_gene1834, Tp57577_TGAC_v2_gene18367, Tp57577_TGAC_v2_gene18376, Tp57577_TGAC_v2_gene18381, Tp57577_TGAC_v2_gene18388, Tp57577_TGAC_v2_gene18391, Tp57577_TGAC_v2_gene18399, Tp57577_TGAC_v2_gene18403, Tp57577_TGAC_v2_gene1842, Tp57577_TGAC_v2_gene18420, Tp57577_TGAC_v2_gene18448, Tp57577_TGAC_v2_gene18476, Tp57577_TGAC_v2_gene18525, Tp57577_TGAC_v2_gene18556, Tp57577_TGAC_v2_gene18581, Tp57577_TGAC_v2_gene18587,
Tp57577_TGAC_v2_gene18616, Tp57577_TGAC_v2_gene18620, Tp57577_TGAC_v2_gene18640, Tp57577_TGAC_v2_gene18644, Tp57577_TGAC_v2_gene18657, Tp57577_TGAC_v2_gene18733, Tp57577_TGAC_v2_gene18771, Tp57577_TGAC_v2_gene18789, Tp57577_TGAC_v2_gene18791, Tp57577_TGAC_v2_gene18797, Tp57577_TGAC_v2_gene18880, Tp57577_TGAC_v2_gene18882, Tp57577_TGAC_v2_gene18889, Tp57577_TGAC_v2_gene18897, Tp57577_TGAC_v2_gene18977, Tp57577_TGAC_v2_gene18979, Tp57577_TGAC_v2_gene18993, Tp57577_TGAC_v2_gene19083, Tp57577_TGAC_v2_gene19095, Tp57577_TGAC_v2_gene19102, Tp57577_TGAC_v2_gene19115, Tp57577_TGAC_v2_gene19151, Tp57577_TGAC_v2_gene19220, Tp57577_TGAC_v2_gene19230, Tp57577_TGAC_v2_gene19258,
Tp57577_TGAC_v2_gene19305, Tp57577_TGAC_v2_gene19317, Tp57577_TGAC_v2_gene19327, Tp57577_TGAC_v2_gene19340, Tp57577_TGAC_v2_gene19357, Tp57577_TGAC_v2_gene19393, Tp57577_TGAC_v2_gene19399, Tp57577_TGAC_v2_gene19400, Tp57577_TGAC_v2_gene19419, Tp57577_TGAC_v2_gene19440, Tp57577_TGAC_v2_gene19456, Tp57577_TGAC_v2_gene19465, Tp57577_TGAC_v2_gene19472, Tp57577_TGAC_v2_gene19495, Tp57577_TGAC_v2_gene19502, Tp57577_TGAC_v2_gene19537, Tp57577_TGAC_v2_gene19555, Tp57577_TGAC_v2_gene19558, Tp57577_TGAC_v2_gene19564, Tp57577_TGAC_v2_gene19636, Tp57577_TGAC_v2_gene19697, Tp57577_TGAC_v2_gene19717, Tp57577_TGAC_v2_gene1972, Tp57577_TGAC_v2_gene19722, Tp57577_TGAC_v2_gene19731,
Tp57577_TGAC_v2_gene19748, Tp57577_TGAC_v2_gene19799, Tp57577_TGAC_v2_gene19809, Tp57577_TGAC_v2_gene19862, Tp57577_TGAC_v2_gene19869, Tp57577_TGAC_v2_gene19889, Tp57577_TGAC_v2_gene19902, Tp57577_TGAC_v2_gene19923, Tp57577_TGAC_v2_gene19928, Tp57577_TGAC_v2_gene19934, Tp57577_TGAC_v2_gene1995, Tp57577_TGAC_v2_gene19956, Tp57577_TGAC_v2_gene19962, Tp57577_TGAC_v2_gene19971, Tp57577_TGAC_v2_gene2, Tp57577_TGAC_v2_gene20001, Tp57577_TGAC_v2_gene20017, Tp57577_TGAC_v2_gene20041, Tp57577_TGAC_v2_gene20043, Tp57577_TGAC_v2_gene20047, Tp57577_TGAC_v2_gene20058, Tp57577_TGAC_v2_gene20067, Tp57577_TGAC_v2_gene20129, Tp57577_TGAC_v2_gene20142, Tp57577_TGAC_v2_gene20155,
Tp57577_TGAC_v2_gene20165, Tp57577_TGAC_v2_gene20173, Tp57577_TGAC_v2_gene20185, Tp57577_TGAC_v2_gene20272, Tp57577_TGAC_v2_gene20293, Tp57577_TGAC_v2_gene20316, Tp57577_TGAC_v2_gene20318, Tp57577_TGAC_v2_gene20337, Tp57577_TGAC_v2_gene20395, Tp57577_TGAC_v2_gene20409, Tp57577_TGAC_v2_gene20417, Tp57577_TGAC_v2_gene20419, Tp57577_TGAC_v2_gene20429, Tp57577_TGAC_v2_gene20477, Tp57577_TGAC_v2_gene20486, Tp57577_TGAC_v2_gene20550, Tp57577_TGAC_v2_gene20552, Tp57577_TGAC_v2_gene20557, Tp57577_TGAC_v2_gene20559, Tp57577_TGAC_v2_gene20566, Tp57577_TGAC_v2_gene20583, Tp57577_TGAC_v2_gene206, Tp57577_TGAC_v2_gene20602, Tp57577_TGAC_v2_gene2061, Tp57577_TGAC_v2_gene20631,
Tp57577_TGAC_v2_gene20655, Tp57577_TGAC_v2_gene20657, Tp57577_TGAC_v2_gene207, Tp57577_TGAC_v2_gene20725, Tp57577_TGAC_v2_gene20763, Tp57577_TGAC_v2_gene20769, Tp57577_TGAC_v2_gene20773, Tp57577_TGAC_v2_gene20777, Tp57577_TGAC_v2_gene20819, Tp57577_TGAC_v2_gene20827, Tp57577_TGAC_v2_gene20829, Tp57577_TGAC_v2_gene20851, Tp57577_TGAC_v2_gene20867, Tp57577_TGAC_v2_gene20874, Tp57577_TGAC_v2_gene20888, Tp57577_TGAC_v2_gene20895, Tp57577_TGAC_v2_gene20937, Tp57577_TGAC_v2_gene20938, Tp57577_TGAC_v2_gene20941, Tp57577_TGAC_v2_gene20953, Tp57577_TGAC_v2_gene20990, Tp57577_TGAC_v2_gene2100, Tp57577_TGAC_v2_gene21019, Tp57577_TGAC_v2_gene21030, Tp57577_TGAC_v2_gene21093,
Tp57577_TGAC_v2_gene21096, Tp57577_TGAC_v2_gene21121, Tp57577_TGAC_v2_gene21165, Tp57577_TGAC_v2_gene21175, Tp57577_TGAC_v2_gene21184, Tp57577_TGAC_v2_gene21190, Tp57577_TGAC_v2_gene21194, Tp57577_TGAC_v2_gene21198, Tp57577_TGAC_v2_gene21199, Tp57577_TGAC_v2_gene212, Tp57577_TGAC_v2_gene21202, Tp57577_TGAC_v2_gene21220, Tp57577_TGAC_v2_gene21239, Tp57577_TGAC_v2_gene21243, Tp57577_TGAC_v2_gene21265, Tp57577_TGAC_v2_gene21279, Tp57577_TGAC_v2_gene21285, Tp57577_TGAC_v2_gene21385, Tp57577_TGAC_v2_gene21386, Tp57577_TGAC_v2_gene21413, Tp57577_TGAC_v2_gene21434, Tp57577_TGAC_v2_gene21441, Tp57577_TGAC_v2_gene21450, Tp57577_TGAC_v2_gene2146, Tp57577_TGAC_v2_gene21461,
Tp57577_TGAC_v2_gene21464, Tp57577_TGAC_v2_gene21469, Tp57577_TGAC_v2_gene21477, Tp57577_TGAC_v2_gene21479, Tp57577_TGAC_v2_gene2152, Tp57577_TGAC_v2_gene21522, Tp57577_TGAC_v2_gene21549, Tp57577_TGAC_v2_gene21551, Tp57577_TGAC_v2_gene21604, Tp57577_TGAC_v2_gene21614, Tp57577_TGAC_v2_gene21626, Tp57577_TGAC_v2_gene21644, Tp57577_TGAC_v2_gene21648, Tp57577_TGAC_v2_gene21702, Tp57577_TGAC_v2_gene21730, Tp57577_TGAC_v2_gene21771, Tp57577_TGAC_v2_gene218, Tp57577_TGAC_v2_gene21829, Tp57577_TGAC_v2_gene21837, Tp57577_TGAC_v2_gene21847, Tp57577_TGAC_v2_gene21863, Tp57577_TGAC_v2_gene21869, Tp57577_TGAC_v2_gene21897, Tp57577_TGAC_v2_gene21944, Tp57577_TGAC_v2_gene21955,
Tp57577_TGAC_v2_gene22004, Tp57577_TGAC_v2_gene22009, Tp57577_TGAC_v2_gene22012, Tp57577_TGAC_v2_gene22016, Tp57577_TGAC_v2_gene22054, Tp57577_TGAC_v2_gene22057, Tp57577_TGAC_v2_gene22059, Tp57577_TGAC_v2_gene22089, Tp57577_TGAC_v2_gene22099, Tp57577_TGAC_v2_gene22107, Tp57577_TGAC_v2_gene22136, Tp57577_TGAC_v2_gene22145, Tp57577_TGAC_v2_gene22184, Tp57577_TGAC_v2_gene22189, Tp57577_TGAC_v2_gene22191, Tp57577_TGAC_v2_gene22197, Tp57577_TGAC_v2_gene22226, Tp57577_TGAC_v2_gene22228, Tp57577_TGAC_v2_gene22246, Tp57577_TGAC_v2_gene2233, Tp57577_TGAC_v2_gene22341, Tp57577_TGAC_v2_gene22362, Tp57577_TGAC_v2_gene22400, Tp57577_TGAC_v2_gene2242, Tp57577_TGAC_v2_gene22489,
Tp57577_TGAC_v2_gene22512, Tp57577_TGAC_v2_gene22513, Tp57577_TGAC_v2_gene2252, Tp57577_TGAC_v2_gene22533, Tp57577_TGAC_v2_gene22552, Tp57577_TGAC_v2_gene22553, Tp57577_TGAC_v2_gene22599, Tp57577_TGAC_v2_gene22609, Tp57577_TGAC_v2_gene22636, Tp57577_TGAC_v2_gene22638, Tp57577_TGAC_v2_gene22647, Tp57577_TGAC_v2_gene22660, Tp57577_TGAC_v2_gene22670, Tp57577_TGAC_v2_gene22671, Tp57577_TGAC_v2_gene22702, Tp57577_TGAC_v2_gene2271, Tp57577_TGAC_v2_gene22725, Tp57577_TGAC_v2_gene22728, Tp57577_TGAC_v2_gene2274, Tp57577_TGAC_v2_gene22767, Tp57577_TGAC_v2_gene228, Tp57577_TGAC_v2_gene22803, Tp57577_TGAC_v2_gene22806, Tp57577_TGAC_v2_gene2281, Tp57577_TGAC_v2_gene22825,
Tp57577_TGAC_v2_gene22840, Tp57577_TGAC_v2_gene22845, Tp57577_TGAC_v2_gene22856, Tp57577_TGAC_v2_gene22881, Tp57577_TGAC_v2_gene22889, Tp57577_TGAC_v2_gene2291, Tp57577_TGAC_v2_gene2294, Tp57577_TGAC_v2_gene22940, Tp57577_TGAC_v2_gene22946, Tp57577_TGAC_v2_gene22961, Tp57577_TGAC_v2_gene22964, Tp57577_TGAC_v2_gene22982, Tp57577_TGAC_v2_gene22997, Tp57577_TGAC_v2_gene23013, Tp57577_TGAC_v2_gene23015, Tp57577_TGAC_v2_gene2302, Tp57577_TGAC_v2_gene23027, Tp57577_TGAC_v2_gene23029, Tp57577_TGAC_v2_gene23060, Tp57577_TGAC_v2_gene23105, Tp57577_TGAC_v2_gene23237, Tp57577_TGAC_v2_gene23263, Tp57577_TGAC_v2_gene2333, Tp57577_TGAC_v2_gene23331, Tp57577_TGAC_v2_gene23337,
Tp57577_TGAC_v2_gene23385, Tp57577_TGAC_v2_gene23392, Tp57577_TGAC_v2_gene23419, Tp57577_TGAC_v2_gene23490, Tp57577_TGAC_v2_gene23499, Tp57577_TGAC_v2_gene23514, Tp57577_TGAC_v2_gene23584, Tp57577_TGAC_v2_gene23587, Tp57577_TGAC_v2_gene23590, Tp57577_TGAC_v2_gene23605, Tp57577_TGAC_v2_gene23644, Tp57577_TGAC_v2_gene23689, Tp57577_TGAC_v2_gene23711, Tp57577_TGAC_v2_gene23726, Tp57577_TGAC_v2_gene23729, Tp57577_TGAC_v2_gene23755, Tp57577_TGAC_v2_gene23767, Tp57577_TGAC_v2_gene23804, Tp57577_TGAC_v2_gene23806, Tp57577_TGAC_v2_gene23832, Tp57577_TGAC_v2_gene23857, Tp57577_TGAC_v2_gene23871, Tp57577_TGAC_v2_gene23886, Tp57577_TGAC_v2_gene2392, Tp57577_TGAC_v2_gene23927,
Tp57577_TGAC_v2_gene23931, Tp57577_TGAC_v2_gene23960, Tp57577_TGAC_v2_gene23985, Tp57577_TGAC_v2_gene24019, Tp57577_TGAC_v2_gene2403, Tp57577_TGAC_v2_gene24065, Tp57577_TGAC_v2_gene24071, Tp57577_TGAC_v2_gene24078, Tp57577_TGAC_v2_gene24079, Tp57577_TGAC_v2_gene24117, Tp57577_TGAC_v2_gene24126, Tp57577_TGAC_v2_gene24150, Tp57577_TGAC_v2_gene24194, Tp57577_TGAC_v2_gene24207, Tp57577_TGAC_v2_gene24223, Tp57577_TGAC_v2_gene2423, Tp57577_TGAC_v2_gene24271, Tp57577_TGAC_v2_gene24322, Tp57577_TGAC_v2_gene24344, Tp57577_TGAC_v2_gene24380, Tp57577_TGAC_v2_gene2442, Tp57577_TGAC_v2_gene24434, Tp57577_TGAC_v2_gene24457, Tp57577_TGAC_v2_gene24471, Tp57577_TGAC_v2_gene24521,
Tp57577_TGAC_v2_gene24522, Tp57577_TGAC_v2_gene24540, Tp57577_TGAC_v2_gene24557, Tp57577_TGAC_v2_gene24564, Tp57577_TGAC_v2_gene24565, Tp57577_TGAC_v2_gene24568, Tp57577_TGAC_v2_gene24586, Tp57577_TGAC_v2_gene24595, Tp57577_TGAC_v2_gene24597, Tp57577_TGAC_v2_gene24602, Tp57577_TGAC_v2_gene24629, Tp57577_TGAC_v2_gene24715, Tp57577_TGAC_v2_gene2477, Tp57577_TGAC_v2_gene24811, Tp57577_TGAC_v2_gene24825, Tp57577_TGAC_v2_gene24896, Tp57577_TGAC_v2_gene24931, Tp57577_TGAC_v2_gene24951, Tp57577_TGAC_v2_gene24964, Tp57577_TGAC_v2_gene24972, Tp57577_TGAC_v2_gene24980, Tp57577_TGAC_v2_gene25039, Tp57577_TGAC_v2_gene25084, Tp57577_TGAC_v2_gene25157, Tp57577_TGAC_v2_gene25185,
Tp57577_TGAC_v2_gene25188, Tp57577_TGAC_v2_gene25208, Tp57577_TGAC_v2_gene25210, Tp57577_TGAC_v2_gene25260, Tp57577_TGAC_v2_gene25278, Tp57577_TGAC_v2_gene25309, Tp57577_TGAC_v2_gene25349, Tp57577_TGAC_v2_gene25359, Tp57577_TGAC_v2_gene25364, Tp57577_TGAC_v2_gene2540, Tp57577_TGAC_v2_gene2543, Tp57577_TGAC_v2_gene25459, Tp57577_TGAC_v2_gene25489, Tp57577_TGAC_v2_gene2549, Tp57577_TGAC_v2_gene2550, Tp57577_TGAC_v2_gene25502, Tp57577_TGAC_v2_gene25532, Tp57577_TGAC_v2_gene25539, Tp57577_TGAC_v2_gene2554, Tp57577_TGAC_v2_gene25546, Tp57577_TGAC_v2_gene25583, Tp57577_TGAC_v2_gene25595, Tp57577_TGAC_v2_gene25598, Tp57577_TGAC_v2_gene25606, Tp57577_TGAC_v2_gene25610,
Tp57577_TGAC_v2_gene25631, Tp57577_TGAC_v2_gene25663, Tp57577_TGAC_v2_gene25665, Tp57577_TGAC_v2_gene25715, Tp57577_TGAC_v2_gene25756, Tp57577_TGAC_v2_gene25794, Tp57577_TGAC_v2_gene2580, Tp57577_TGAC_v2_gene25839, Tp57577_TGAC_v2_gene25879, Tp57577_TGAC_v2_gene25890, Tp57577_TGAC_v2_gene25903, Tp57577_TGAC_v2_gene25922, Tp57577_TGAC_v2_gene25953, Tp57577_TGAC_v2_gene25982, Tp57577_TGAC_v2_gene26000, Tp57577_TGAC_v2_gene26052, Tp57577_TGAC_v2_gene26149, Tp57577_TGAC_v2_gene26159, Tp57577_TGAC_v2_gene26162, Tp57577_TGAC_v2_gene262, Tp57577_TGAC_v2_gene2621, Tp57577_TGAC_v2_gene26213, Tp57577_TGAC_v2_gene26230, Tp57577_TGAC_v2_gene26262, Tp57577_TGAC_v2_gene26292,
Tp57577_TGAC_v2_gene26297, Tp57577_TGAC_v2_gene26364, Tp57577_TGAC_v2_gene26383, Tp57577_TGAC_v2_gene26404, Tp57577_TGAC_v2_gene2641, Tp57577_TGAC_v2_gene26412, Tp57577_TGAC_v2_gene26445, Tp57577_TGAC_v2_gene2651, Tp57577_TGAC_v2_gene26537, Tp57577_TGAC_v2_gene26599, Tp57577_TGAC_v2_gene2660, Tp57577_TGAC_v2_gene26600, Tp57577_TGAC_v2_gene26608, Tp57577_TGAC_v2_gene2661, Tp57577_TGAC_v2_gene26629, Tp57577_TGAC_v2_gene26638, Tp57577_TGAC_v2_gene2666, Tp57577_TGAC_v2_gene26679, Tp57577_TGAC_v2_gene26688, Tp57577_TGAC_v2_gene26726, Tp57577_TGAC_v2_gene26761, Tp57577_TGAC_v2_gene2677, Tp57577_TGAC_v2_gene26786, Tp57577_TGAC_v2_gene26837, Tp57577_TGAC_v2_gene26856,
Tp57577_TGAC_v2_gene26877, Tp57577_TGAC_v2_gene26905, Tp57577_TGAC_v2_gene26912, Tp57577_TGAC_v2_gene26936, Tp57577_TGAC_v2_gene26952, Tp57577_TGAC_v2_gene26985, Tp57577_TGAC_v2_gene26998, Tp57577_TGAC_v2_gene27005, Tp57577_TGAC_v2_gene27076, Tp57577_TGAC_v2_gene27099, Tp57577_TGAC_v2_gene27143, Tp57577_TGAC_v2_gene2716, Tp57577_TGAC_v2_gene27184, Tp57577_TGAC_v2_gene27186, Tp57577_TGAC_v2_gene27192, Tp57577_TGAC_v2_gene27204, Tp57577_TGAC_v2_gene27219, Tp57577_TGAC_v2_gene27249, Tp57577_TGAC_v2_gene27251, Tp57577_TGAC_v2_gene27257, Tp57577_TGAC_v2_gene27295, Tp57577_TGAC_v2_gene27299, Tp57577_TGAC_v2_gene27316, Tp57577_TGAC_v2_gene2732, Tp57577_TGAC_v2_gene27322,
Tp57577_TGAC_v2_gene27369, Tp57577_TGAC_v2_gene27409, Tp57577_TGAC_v2_gene27416, Tp57577_TGAC_v2_gene27417, Tp57577_TGAC_v2_gene27430, Tp57577_TGAC_v2_gene27441, Tp57577_TGAC_v2_gene2746, Tp57577_TGAC_v2_gene27494, Tp57577_TGAC_v2_gene27497, Tp57577_TGAC_v2_gene27498, Tp57577_TGAC_v2_gene27512, Tp57577_TGAC_v2_gene27526, Tp57577_TGAC_v2_gene27560, Tp57577_TGAC_v2_gene27580, Tp57577_TGAC_v2_gene27590, Tp57577_TGAC_v2_gene2762, Tp57577_TGAC_v2_gene27642, Tp57577_TGAC_v2_gene27658, Tp57577_TGAC_v2_gene27676, Tp57577_TGAC_v2_gene27680, Tp57577_TGAC_v2_gene27691, Tp57577_TGAC_v2_gene27711, Tp57577_TGAC_v2_gene2772, Tp57577_TGAC_v2_gene27722, Tp57577_TGAC_v2_gene27736,
Tp57577_TGAC_v2_gene27738, Tp57577_TGAC_v2_gene27746, Tp57577_TGAC_v2_gene27759, Tp57577_TGAC_v2_gene2776, Tp57577_TGAC_v2_gene27762, Tp57577_TGAC_v2_gene27773, Tp57577_TGAC_v2_gene27791, Tp57577_TGAC_v2_gene27799, Tp57577_TGAC_v2_gene27829, Tp57577_TGAC_v2_gene27902, Tp57577_TGAC_v2_gene27941, Tp57577_TGAC_v2_gene27997, Tp57577_TGAC_v2_gene28, Tp57577_TGAC_v2_gene28002, Tp57577_TGAC_v2_gene28003, Tp57577_TGAC_v2_gene28013, Tp57577_TGAC_v2_gene28060, Tp57577_TGAC_v2_gene28068, Tp57577_TGAC_v2_gene28079, Tp57577_TGAC_v2_gene28128, Tp57577_TGAC_v2_gene28130, Tp57577_TGAC_v2_gene28155, Tp57577_TGAC_v2_gene28178, Tp57577_TGAC_v2_gene28212, Tp57577_TGAC_v2_gene28243,
Tp57577_TGAC_v2_gene28263, Tp57577_TGAC_v2_gene283, Tp57577_TGAC_v2_gene28307, Tp57577_TGAC_v2_gene28314, Tp57577_TGAC_v2_gene28320, Tp57577_TGAC_v2_gene28334, Tp57577_TGAC_v2_gene28388, Tp57577_TGAC_v2_gene28402, Tp57577_TGAC_v2_gene28407, Tp57577_TGAC_v2_gene28453, Tp57577_TGAC_v2_gene28471, Tp57577_TGAC_v2_gene28483, Tp57577_TGAC_v2_gene28493, Tp57577_TGAC_v2_gene2856, Tp57577_TGAC_v2_gene28587, Tp57577_TGAC_v2_gene28610, Tp57577_TGAC_v2_gene28638, Tp57577_TGAC_v2_gene28644, Tp57577_TGAC_v2_gene28718, Tp57577_TGAC_v2_gene2874, Tp57577_TGAC_v2_gene28745, Tp57577_TGAC_v2_gene28755, Tp57577_TGAC_v2_gene28784, Tp57577_TGAC_v2_gene28799, Tp57577_TGAC_v2_gene28836,
Tp57577_TGAC_v2_gene28852, Tp57577_TGAC_v2_gene28900, Tp57577_TGAC_v2_gene28918, Tp57577_TGAC_v2_gene28962, Tp57577_TGAC_v2_gene28986, Tp57577_TGAC_v2_gene2900, Tp57577_TGAC_v2_gene2902, Tp57577_TGAC_v2_gene29036, Tp57577_TGAC_v2_gene2908, Tp57577_TGAC_v2_gene2912, Tp57577_TGAC_v2_gene29124, Tp57577_TGAC_v2_gene29146, Tp57577_TGAC_v2_gene29184, Tp57577_TGAC_v2_gene29189, Tp57577_TGAC_v2_gene292, Tp57577_TGAC_v2_gene29216, Tp57577_TGAC_v2_gene29228, Tp57577_TGAC_v2_gene29232, Tp57577_TGAC_v2_gene29284, Tp57577_TGAC_v2_gene29292, Tp57577_TGAC_v2_gene29299, Tp57577_TGAC_v2_gene29300, Tp57577_TGAC_v2_gene29301, Tp57577_TGAC_v2_gene29310, Tp57577_TGAC_v2_gene29320
